L-isoleucine biosynthesis in Pedobacter soli

Class: Amino-acid biosynthesis. Proteins placed by automatic annotation (unreviewed entries).

Sub-pathway: 2-oxobutanoate from L-threonine
Step 1 of 1: threonine ammonia-lyase (EC 4.3.1.19). Genes: ilvA (SAMN04488024_102622, A0A1G6NB47)
  L-threonine = 2-oxobutanoate + NH4(+) [RHEA:22108]

Sub-pathway: L-isoleucine from 2-oxobutanoate
Step 1 of 4: acetolactate synthase (EC 2.2.1.6). Genes: SAMN04488024_102633 (A0A1G6NCA3), SAMN04488024_102634 (A0A1G6NDS7)
  2 pyruvate + H(+) = (2S)-2-acetolactate + CO2 [RHEA:25249]
Step 2 of 4: ketol-acid reductoisomerase (NADP(+)) (EC 1.1.1.86); ketol-acid reductoisomerase [NAD(P)(+)] (EC 1.1.1.383). Genes: ilvC (SAMN04488024_102630, A0A1G6NDD0)
  (2R)-2,3-dihydroxy-3-methylbutanoate + NADP(+) = (2S)-2-acetolactate + NADPH + H(+) [RHEA:22068]
  (2R,3R)-2,3-dihydroxy-3-methylpentanoate + NADP(+) = (S)-2-ethyl-2-hydroxy-3-oxobutanoate + NADPH + H(+) [RHEA:13493]
Step 3 of 4: dihydroxy-acid dehydratase (EC 4.2.1.9). Genes: ilvD (SAMN04488024_102636, A0A1G6NCP1)
  (2R)-2,3-dihydroxy-3-methylbutanoate = 3-methyl-2-oxobutanoate + H2O [RHEA:24809]
  (2R,3R)-2,3-dihydroxy-3-methylpentanoate = (S)-3-methyl-2-oxopentanoate + H2O [RHEA:27694]
Step 4 of 4: branched-chain-amino-acid transaminase (EC 2.6.1.42). Genes: SAMN04488024_105350 (A0A1G6UH54)
  L-leucine + 2-oxoglutarate = 4-methyl-2-oxopentanoate + L-glutamate [RHEA:18321]
  L-isoleucine + 2-oxoglutarate = (S)-3-methyl-2-oxopentanoate + L-glutamate [RHEA:24801]
  L-valine + 2-oxoglutarate = 3-methyl-2-oxobutanoate + L-glutamate [RHEA:24813]
Step 4 of 4: branched-chain-amino-acid transaminase (EC 2.6.1.42). Genes: ilvE (SAMN04488024_102637, A0A1G6NCS5)
  L-leucine + 2-oxoglutarate = 4-methyl-2-oxopentanoate + L-glutamate [RHEA:18321]
  L-valine + 2-oxoglutarate = 3-methyl-2-oxobutanoate + L-glutamate [RHEA:24813]
  L-isoleucine + 2-oxoglutarate = (S)-3-methyl-2-oxopentanoate + L-glutamate [RHEA:24801]
